Organism: Chlamydomonas reinhardtii
Source: MapMan bin assignment (MapMan 3, JGI v5.5)

Subgroup 1 (1):
CHLRE_10g455650v5

MapMan bin: amino acid metabolism > synthesis > aspartate family > methionine > homocysteine S-methyltransferase;amino acid metabolism
Parent bin: amino acid metabolism > synthesis > aspartate family > methionine
Child terms with annotated genes: amino acid metabolism > synthesis > aspartate family > methionine > homocysteine S-methyltransferase;amino acid metabolism > synthesis (1)
